Alternate Carbon Metabolism in Mycobacterium obuense DSM 44075
Subsystem of EMBL GEMs Mycobacterium obuense DSM 44075, a genome-scale metabolic model of Mycobacterium obuense DSM 44075. It holds 91 reactions and 105 genes.
The model file names no subsystems; reactions are grouped by the subsystem or pathway that their identifiers have in BiGG, VMH, KEGG or MetaCyc, so a group may be only a fragment of its pathway.

- H+ + NADH + 2-Dehydro-D-gluconate -> D-Gluconate + NAD+ in the cytosol. 2-dehydro-D-gluconate reductase (NADH), encoded by WP_048423309.1.
- 5-Dehydro-D-gluconate + H+ + NADPH <-> D-Gluconate + NADP+ in the cytosol. 5-dehydro-D-gluconate reductase (EC 1.1.1.69), encoded by WP_048421623.1.
- ATP + D-Gluconate -> 6-Phospho-D-gluconate + ADP + H+ in the cytosol. Gluconokinase (EC 2.7.1.12), encoded by WP_046365710.1.
- H+ + NADPH + 2-Dehydro-D-gluconate -> D-Gluconate + NADP+ in the cytosol. 2-dehydro-D-gluconate reductase (NADPH) (EC 1.1.1.215), encoded by WP_048423309.1.
- 3-hydroxycinnamic acid + H+ + NADH + O2 -> 2,3-dihydroxicinnamic acid + H2O + NAD+ in the cytosol. 3-hydroxycinnamate hydroxylase (EC 1.14.13.127), encoded by WP_053079256.1.
- 2,3-dihydroxicinnamic acid + O2 -> H+ + 2-hydroxy-6-ketononatrienedioate in the cytosol. 2,3-dihydroxycinnamate 1,2-dioxygenase (EC 1.13.11.16), no gene assigned.
- H2O + 2-hydroxy-6-ketononatrienedioate -> Fumarate + H+ + 2-Oxopent-4-enoate in the cytosol. 2-hydroxy-6-ketononotrienedioate hydrolase (EC 3.7.1.14), encoded by WP_048421869.1.
- H2O + 2-Oxopent-4-enoate -> 4-Hydroxy-2-oxopentanoate in the cytosol. 2-oxopent-4-enoate hydratase (EC 4.2.1.80), encoded by WP_048421812.1.
- 4-Hydroxy-2-oxopentanoate -> Acetaldehyde + Pyruvate in the cytosol. 4-hydroxy-2-oxopentanoate aldolase (EC 4.1.3.39), encoded by WP_046364929.1 or WP_048421810.1.
- Acetaldehyde + H2O + NAD+ -> Acetate + 2 H+ + NADH in the cytosol. Aldehyde dehydrogenase (acetaldehyde, NAD) (EC 1.2.1.5), encoded by WP_048421689.1 or WP_048424349.1 or WP_048424677.1 or WP_048424897.1 or WP_048425166.1 or (WP_048422317.1 and WP_048423893.1).
- Acetaldehyde + H2O + NADP+ -> Acetate + 2 H+ + NADPH in the cytosol. Aldehyde dehydrogenase (acetaldehyde, NADP) (EC 1.2.1.5), encoded by WP_048424677.1.
- Methylisocitrate <-> Pyruvate + Succinate in the cytosol. Methylisocitrate lyase (EC 4.1.3.30), encoded by WP_048421711.1.
- 3-(3-hydroxy-phenyl)propionate + H+ + NADH + O2 -> 3-(2,3-Dihydroxyphenyl)propanoate + H2O + NAD+ in the cytosol. 3-(3-hydroxy-phenyl)propionate hydroxylase (EC 1.14.13.127), encoded by WP_053079256.1.
- 3-(2,3-Dihydroxyphenyl)propanoate + O2 -> H+ + 2-Hydroxy-6-oxonona-2,4-diene-1,9-dioate in the cytosol. 2,3-dihydroxypheylpropionate 1,2-dioxygenase (EC 1.13.11.16), no gene assigned.
- H2O + 2-Hydroxy-6-oxonona-2,4-diene-1,9-dioate -> H+ + 2-Oxopent-4-enoate + Succinate in the cytosol. 2-hydroxy-6-ketonona-2,4-dienedioic acid hydrolase (EC 3.7.1.14), encoded by WP_048421869.1.
- N-Acetyl-D-glucosamine 6-phosphate + H2O -> Acetate + D-Glucosamine 6-phosphate in the cytosol. N-acetylglucosamine-6-phosphate deacetylase (EC 3.5.1.25), encoded by WP_048424433.1.
- D-Glucosamine 6-phosphate + H2O -> D-Fructose 6-phosphate + Ammonium in the cytosol. Glucosamine-6-phosphate deaminase (EC 3.5.99.6), encoded by WP_048422300.1 or WP_048424434.1.
- D-Mannose 6-phosphate <-> D-Fructose 6-phosphate in the cytosol. Mannose-6-phosphate isomerase (EC 5.3.1.8), encoded by WP_048422247.1 or WP_048423417.1.
- Methanol + NAD+ <-> Formaldehyde + H+ + NADH in the cytosol. Alcohol dehydrogenase (methanol) (EC 1.1.1.244), encoded by WP_048422564.1 or WP_048422574.1.
- D-Glyceraldehyde + H+ + NADH <-> Glycerol + NAD+ in the cytosol. Alcohol dehydrogenase (glycerol) (EC 1.1.1.72), encoded by WP_046364053.1 or WP_048421848.1 or WP_048423900.1.
- ATP + Glycerol -> ADP + Glycerol 3-phosphate + H+ in the cytosol. Glycerol kinase (EC 2.7.1.30), encoded by WP_046365872.1 or WP_048422789.1.
- NAD+ + Butanol <-> Butanal + H+ + NADH in the cytosol. Alcohol dehydrogenase (butanol) (EC 1.1.1, 1.1.1.-), encoded by WP_046364053.1 or WP_048422533.1 or WP_048422574.1.
- Butanal + H2O + NAD+ -> Butyrate (n-C4:0) + 2 H+ + NADH in the cytosol. Aldehyde dehydrogenase (butanal, NAD), encoded by WP_048421689.1.
- H2O + NAD+ + Phenylacetaldehyde <-> 2 H+ + NADH + Phenylacetic acid in the cytosol. Aldehyde dehydrogenase (phenylacetaldehyde, NAD) (EC 1.2.1.5), encoded by WP_048423213.1 or WP_048425351.1.
- ATP + CoA + Phenylacetic acid -> AMP + Phenylacetyl-CoA + Diphosphate in the cytosol. Phenylacetate-CoA ligase (EC 6.2.1.30), encoded by WP_048421691.1.
- H+ + NADPH + O2 + Phenylacetyl-CoA -> H2O + NADP+ + Ring 1,2-epoxyphenylacetyl-CoA in the cytosol. Ring 1,2-phenylacetyl-CoA epoxidase (NADPH), encoded by WP_048421694.1 and WP_048421695.1 and WP_048421696.1 and WP_048421767.1 and WP_048421768.1.
- Ring 1,2-epoxyphenylacetyl-CoA <-> 2-oxepin-2(3H)-ylideneacetyl-CoA in the cytosol. Ring 1,2-epoxyphenylacetyl-CoA isomerase (oxepin-CoA forming), encoded by WP_048421701.1 or WP_048424056.1.
- 2-oxepin-2(3H)-ylideneacetyl-CoA + 2 H2O + NADP+ -> 3-oxo-5,6-dehydrosuberyl-CoA + 2 H+ + NADPH in the cytosol. Oxepin-CoA hydrolase/ 3-oxo-5,6-dehydrosuberyl-CoA semialdehyde dehydrogenase (NADP+), encoded by WP_048421693.1.
- 3-oxo-5,6-dehydrosuberyl-CoA + CoA -> 2,3-dehydroadipyl-CoA + Acetyl-CoA in the cytosol. 3-oxo-5,6-dehydrosuberyl-CoA thiolase (EC 2.3.1.223), encoded by (WP_048421697.1 and WP_048421701.1) or (WP_048421697.1 and WP_048424056.1).
- 2,3-dehydroadipyl-CoA + H2O <-> (3S)-3-Hydroxyadipyl-CoA in the cytosol. 2,3-dehydroadipyl-CoA hydratase (EC 4.2.1.17), encoded by WP_048423631.1.
- (3S)-3-Hydroxyadipyl-CoA + NAD+ <-> H+ + NADH + 3-Oxoadipyl-CoA in the cytosol. 3-hydroxyadipyl-CoA dehydrogenase (NAD+) (EC 1.1.1.35), no gene assigned.
- H2O + NADP+ + Propanal -> 2 H+ + NADPH + Propionate (n-C3:0) in the cytosol. Aldehyde dehydrogenase (propanal, NADP), encoded by WP_048424677.1.
- L-Arabinose <-> L-Ribulose in the cytosol. L-arabinose isomerase (EC 5.3.1.4), encoded by WP_048423271.1.
- ATP + L-Ribulose -> ADP + H+ + L-Ribulose 5-phosphate in the cytosol. L-ribulokinase (L-ribulose) (EC 2.7.1.16), encoded by WP_048422703.1 or WP_082164146.1.
- L-Ribulose 5-phosphate <-> D-Xylulose 5-phosphate in the cytosol. L-ribulose-phosphate 4-epimerase (EC 5.1.3.4), encoded by WP_048423270.1.
- L-Arginine + H2O -> L-Citrulline + Ammonium in the cytosol. Arginine deiminase (EC 3.5.3.6), encoded by WP_046363206.1 or WP_048423704.1 or WP_048425047.1.
- L-ascorbate-6-phosphate + H2O -> 3-keto-L-gulonate-6-phosphate + H+ in the cytosol. L-ascorbate 6-phosphate lactonase (EC 3.1.1.-), encoded by WP_048423956.1.
- 3-keto-L-gulonate-6-phosphate + H+ -> CO2 + L-Xylulose 5-phosphate in the cytosol. 3-keto-L-gulonate 6-phosphate decarboxylase (EC 4.1.1.85), no gene assigned.
- L-Xylulose 5-phosphate -> L-Ribulose 5-phosphate in the cytosol. L-xylulose 5-phosphate 3-epimerase (EC 5.1.3.22), encoded by WP_048423270.1.
- H2O + Cyclic diguanosine monophosphate -> H+ + 5-Phosphoguanylyl(3->5)guanosine in the cytosol. 3,5-cyclic-nucleotide phosphodiesterase, encoded by WP_046362223.1 or WP_046363880.1 or WP_048424976.1 or WP_048425158.1 or WP_073684479.1.
- 2,4-Dihydroxyhept-2-enedioate -> Pyruvate + Succinic semialdehyde in the cytosol. 2,4-dihydroxyhept-2-ene-1,7-dioic acid aldolase (EC 4.1.2.52), no gene assigned.
- Formyl-CoA + Oxalate <-> Formate + Oxalyl-CoA in the cytosol. Formyl-CoA Transferase (EC 2.8.3.16), encoded by WP_048425319.1.
- ATP + D-Fructose 1-phosphate -> ADP + D-Fructose 1,6-bisphosphate + H+ in the cytosol. Fructose-1-phosphate kinase (EC 2.7.1.56), encoded by WP_048424890.1.
- H2O + Melibiose -> D-Galactose + D-Glucose in the cytosol. A-galactosidase (melibiose) (EC 3.2.1.22), encoded by WP_048422298.1.
- ATP + D-Galactose <-> ADP + Alpha-D-Galactose 1-phosphate + H+ in the cytosol. Galactokinase (EC 2.7.1.6), encoded by WP_048423263.1 or WP_048424658.1.
- D-Glucarate -> 5-Dehydro-4-deoxy-D-glucarate + H2O in the cytosol. Glucarate dehydratase (EC 4.2.1.40), no gene assigned.
- 5-Dehydro-4-deoxy-D-glucarate -> 2-Hydroxy-3-oxopropanoate + Pyruvate in the cytosol. 5-dehydro-4-deoxyglucarate aldolase (EC 4.1.2.20), encoded by WP_048424985.1.
- Hydroxypyruvate <-> 2-Hydroxy-3-oxopropanoate in the cytosol. Hydroxypyruvate isomerase (EC 5.3.1.22), encoded by WP_048422766.1.
- 2-Hydroxy-3-oxopropanoate + H+ + NADH <-> (R)-Glycerate + NAD+ in the cytosol. Tartronate semialdehyde reductase (EC 1.1.1.60), encoded by WP_048423891.1.
- Galactitol 1-phosphate + NAD+ <-> H+ + NADH + D-Tagatose 6-phosphate in the cytosol. Galactitol-1-phosphate dehydrogenase (EC 1.1.1.251, 1.1.1.), encoded by WP_048422525.1.
- ATP + D-Tagatose 6-phosphate -> ADP + H+ + D-Tagatose 1,6-biphosphate in the cytosol. Phosphofructokinase (EC 2.7.1.56), encoded by WP_048424890.1 or (WP_048422302.1 and WP_082163935.1).
- D-Tagatose 1,6-biphosphate <-> Dihydroxyacetone phosphate + Glyceraldehyde 3-phosphate in the cytosol. Tagatose-bisphosphate aldolase (EC 4.1.2.40), encoded by WP_048422302.1 and WP_082163935.1.
- D-Glucuronate <-> D-Fructuronate in the cytosol. Glucuronate isomerase (D-glucuronate) (EC 5.3.1.12), no gene assigned.
- D-Mannonate + NAD+ <-> D-Fructuronate + H+ + NADH in the cytosol. Mannonate oxidoreductase (EC 1.1.1.57), encoded by WP_048424017.1.
- ATP + D-Fructose -> ADP + D-Fructose 6-phosphate + H+ in the cytosol. Hexokinase (D-fructose:ATP) (EC 2.7.1.4), encoded by WP_082164235.1.
- H+ + Hydroxypyruvate + NADH -> (R)-Glycerate + NAD+ in the cytosol. Hydroxypyruvate reductase (NADH) (EC 1.1.1.81), encoded by WP_048421721.1 or WP_048421753.1 or WP_048423309.1.
- H+ + Hydroxypyruvate + NADPH -> (R)-Glycerate + NADP+ in the cytosol. Hydroxypyruvate reductase (NADPH) (EC 1.1.1.81), encoded by WP_048423309.1.
- Myo-Inositol + NADP+ <-> H+ + NADPH + 2-Inosose in the cytosol. Ketoinositol reductase, encoded by WP_082164042.1.
- H2O + Lactose -> D-Galactose + D-Glucose in the periplasm. B-galactosidase (EC 3.2.1.23), no gene assigned.
- H2O + L-Lactaldehyde + NAD+ -> 2 H+ + L-Lactate + NADH in the cytosol. Lactaldehyde dehydrogenase (EC 1.2.1.22), encoded by WP_048421689.1 or WP_048422533.1 or WP_048423900.1 or WP_048424677.1.
- H2O + Oxaloacetate + Propanoyl-CoA -> 2-Methylcitrate + CoA + H+ in the cytosol. 2-methylcitrate synthase (EC 2.3.3.5), no gene assigned.
- Succinyl-CoA -> (R)-Methylmalonyl-CoA in the cytosol. Methylmalonyl-CoA mutase (EC 5.4.99.2), encoded by WP_048422120.1 and WP_082163882.1.
- (R)-Methylmalonyl-CoA <-> (S)-Methylmalonyl-CoA in the cytosol. Methylmalonyl-CoA epimerase (EC 5.1.99.1), encoded by WP_048423015.1 or WP_048423798.1.
- D-Mannonate -> 2-Dehydro-3-deoxy-D-gluconate + H2O in the cytosol. D-mannonate hydrolyase (EC 4.2.1.8), no gene assigned.
- 2-Phosphoglycolate + H2O -> Glycolate + Phosphate in the cytosol. Phosphoglycolate phosphatase (EC 3.1.3.18), encoded by WP_046362417.1 or WP_046366448.1 or WP_048425214.1.
- Glycolate + Ubiquinone-8 -> Glyoxylate + Ubiquinol-8 in the cytosol. Glycolate oxidase, encoded by WP_048421994.1.
- Glycolate + Menaquinone 8 -> Glyoxylate + Menaquinol 8 in the cytosol. Glycolate oxidase, encoded by WP_048421994.1.
- 2-Demethylmenaquinone 8 + Glycolate -> 2-Demethylmenaquinol 8 + Glyoxylate in the cytosol. Glycolate oxidase, encoded by WP_048421994.1.
- D-Mannose 1-phosphate <-> D-Mannose 6-phosphate in the cytosol. Phosphomannomutase (EC 5.4.2.8), encoded by WP_048422249.1 or WP_048422332.1 or WP_048424675.1.
- H2O + D-Mannose 6-phosphate -> D-Mannose + Phosphate in the cytosol. Mannose 6-phosphate phosphatase, encoded by WP_048424483.1.
- ATP + D-Mannose -> ADP + H+ + D-Mannose 6-phosphate in the cytosol. Hexokinase (D-mannose:ATP) (EC 2.7.1.7), no gene assigned.
- 2-Deoxy-D-ribose 1-phosphate <-> 2-Deoxy-D-ribose 5-phosphate in the cytosol. Phosphopentomutase 2 (deoxyribose) (EC 5.4.2.7), no gene assigned.
- 2-Deoxy-D-ribose 5-phosphate -> Acetaldehyde + Glyceraldehyde 3-phosphate in the cytosol. Deoxyribose-phosphate aldolase (EC 4.1.2.4), encoded by WP_048423385.1.
- ATP + D-Ribose -> ADP + H+ + Alpha-D-Ribose 5-phosphate in the cytosol. Ribokinase (EC 2.7.1.15), encoded by WP_048422784.1 or WP_048424941.1.
- 2-Oxoglutarate + O2 + Taurine -> Aminoacetaldehyde + CO2 + H+ + Sulfite + Succinate in the cytosol. Taurine dioxygenase (EC 1.14.11.17), encoded by WP_046365235.1.
- UDPglucose <-> UDPgalactose in the cytosol. UDPglucose 4-epimerase (EC 5.1.3.2), encoded by WP_046363144.1 or WP_046364958.1 or WP_048422289.1 or WP_048423350.1 or WP_048424296.1 or WP_082163859.1.
- (S)-3-Methyl-2-oxopentanoate + CoA + Ferredoxin (oxidized form 4:2) <-> CO2 + H+ + 2-Methylbutanoyl-CoA + Ferredoxin (reduced form 4:2) in the cytosol. 3-methyl-2-oxopentanoate dehydrogenase (ferredoxin), no gene assigned.
- D-Xylose <-> D-Xylulose in the cytosol. Xylose isomerase (EC 5.3.1.5), no gene assigned.
- ATP + D-Xylulose -> ADP + H+ + D-Xylulose 5-phosphate in the cytosol. Xylulokinase (EC 2.7.1.17), encoded by WP_048422180.1 or WP_048422702.1 or WP_048422703.1 or WP_053079483.1.
- Maltose + Maltotriose -> D-Glucose + Maltotetraose in the cytosol. Amylomaltase (maltotriose) (EC 2.4.1.25), encoded by WP_048424512.1 or WP_082164346.1.
- Maltose + Maltotetraose -> D-Glucose + Maltopentaose in the cytosol. Amylomaltase (maltotetraose) (EC 2.4.1.25), encoded by WP_048424512.1 or WP_082164346.1.
- Maltose + Maltopentaose -> D-Glucose + Maltohexaose in the cytosol. Amylomaltase (maltopentaose) (EC 2.4.1.25), encoded by WP_048424512.1 or WP_082164346.1.
- Maltose + Maltohexaose -> D-Glucose + Maltoheptaose in the cytosol. Amylomaltase (maltohexaose) (EC 2.4.1.25), encoded by WP_048424512.1 or WP_082164346.1.
- Maltopentaose + Phosphate <-> D-Glucose 1-phosphate + Maltotetraose in the cytosol. Maltodextrin phosphorylase (maltopentaose) (EC 2.4.1.1), no gene assigned.
- D-Glucose 1-phosphate <-> D-Glucose 6-phosphate in the cytosol. Phosphoglucomutase (EC 5.4.2.5), encoded by WP_048425214.1 or WP_048425221.1.
- D-Glucose 6-phosphate + UDPglucose -> H+ + Alpha,alpha'-Trehalose 6-phosphate + UDP in the cytosol. Alpha,alpha-trehalose-phosphate synthase (UDP-forming) (EC 2.4.1.15), encoded by WP_048423908.1.
- H2O + Alpha,alpha'-Trehalose 6-phosphate -> D-Glucose 6-phosphate + D-Glucose in the cytosol. Trehalose-6-phosphate hydrolase (EC 3.2.1.93), encoded by WP_048423793.1.
- H2O + Alpha,alpha'-Trehalose 6-phosphate -> Phosphate + Trehalose in the cytosol. Trehalose-phosphatase (EC 3.1.3.12), encoded by WP_046362875.1 or (WP_046362875.1 and WP_048425143.1).
- Trehalose <-> Maltose in the cytosol. Maltose trehalose isomerase (EC 5.4.99.16), encoded by WP_048423048.1.
- H2O + Maltotetraose -> D-Glucose + Maltotriose in the cytosol. Maltodextrin glucosidase (maltotetraose), encoded by WP_048422369.1.
- H2O + Maltotriose -> D-Glucose + Maltose in the cytosol. Maltodextrin glucosidase (maltotriose) (EC 3.2.1.20), encoded by WP_048422369.1.